Aminoacyl-tRNA synthetases in Thermoleophilum album YS-3

Genome GCF_028867705.1 (Actinomycetota); 21 of 26 orthologous groups present.

- AlaS, Alanyl-tRNA synthetase (COG0013; EC 6.1.1.7): JDY09_RS05745 (WP_274715972.1, 873 aa)
  tRNA(Ala) + L-alanine + ATP = L-alanyl-tRNA(Ala) + AMP + diphosphate
- ArgS, Arginyl-tRNA synthetase (COG0018; EC 6.1.1.19): JDY09_RS02965 (WP_274717526.1, 557 aa)
  tRNA(Arg) + L-arginine + ATP = L-arginyl-tRNA(Arg) + AMP + diphosphate
- AspS, Aspartyl-tRNA synthetase (COG0173; EC 6.1.1.12): JDY09_RS05775 (WP_274715978.1, 611 aa)
  tRNA(Asp) + L-aspartate + ATP = L-aspartyl-tRNA(Asp) + AMP + diphosphate
- CysS, Cysteinyl-tRNA synthetase (COG0215; EC 6.1.1.16): JDY09_RS07730 (WP_274716354.1, 454 aa)
  tRNA(Cys) + L-cysteine + ATP = L-cysteinyl-tRNA(Cys) + AMP + diphosphate
- GatA, Asp-tRNAAsn/Glu-tRNAGln amidotransferase A subunit or related amidase (COG0154; EC 6.3.5.7): JDY09_RS04375 (WP_274717835.1, 475 aa), JDY09_RS07500 (WP_274716311.1, 480 aa), JDY09_RS07735 (WP_274716355.1, 496 aa)
  L-glutamyl-tRNA(Gln) + L-glutamine + ATP + H2O = L-glutaminyl-tRNA(Gln) + L-glutamate + ADP + phosphate + H(+)
- GatB, Asp-tRNAAsn/Glu-tRNAGln amidotransferase B subunit (COG0064): JDY09_RS04380 (WP_274717836.1, 481 aa)
- GatC, Asp-tRNAAsn/Glu-tRNAGln amidotransferase C subunit (COG0721): JDY09_RS04370 (WP_274717834.1, 95 aa)
- GRS1, Glycyl-tRNA synthetase (COG0423; EC 6.1.1.14): JDY09_RS01310 (WP_274717092.1, 456 aa)
  tRNA(Gly) + glycine + ATP = glycyl-tRNA(Gly) + AMP + diphosphate
- HisS, Histidyl-tRNA synthetase (COG0124; EC 6.1.1.21): JDY09_RS05780 (WP_274715979.1, 424 aa)
  tRNA(His) + L-histidine + ATP = L-histidyl-tRNA(His) + AMP + diphosphate + H(+)
- IleS, Isoleucyl-tRNA synthetase (COG0060; EC 6.1.1.5): JDY09_RS09470 (WP_274716684.1, 1026 aa)
  tRNA(Ile) + L-isoleucine + ATP = L-isoleucyl-tRNA(Ile) + AMP + diphosphate
- LeuS, Leucyl-tRNA synthetase (COG0495; EC 6.1.1.4): JDY09_RS06185 (WP_274716056.1, 812 aa)
  tRNA(Leu) + L-leucine + ATP = L-leucyl-tRNA(Leu) + AMP + diphosphate
- LysU, Lysyl-tRNA synthetase (class II) (COG1190; EC 6.1.1.6): JDY09_RS07780 (WP_274716364.1, 513 aa)
  tRNA(Lys) + L-lysine + ATP = L-lysyl-tRNA(Lys) + AMP + diphosphate
- MetG, Methionyl-tRNA synthetase (COG0143; EC 6.1.1.10): JDY09_RS01340 (WP_274717104.1, 504 aa)
  tRNA(Met) + L-methionine + ATP = L-methionyl-tRNA(Met) + AMP + diphosphate
- PheS, Phenylalanyl-tRNA synthetase alpha subunit (COG0016; EC 6.1.1.20): JDY09_RS04240 (WP_274717809.1, 351 aa)
  tRNA(Phe) + L-phenylalanine + ATP = L-phenylalanyl-tRNA(Phe) + AMP + diphosphate + H(+)
- PheT, Phenylalanyl-tRNA synthetase beta subunit (COG0072; EC 6.1.1.20): JDY09_RS04245 (WP_274717810.1, 819 aa)
  tRNA(Phe) + L-phenylalanine + ATP = L-phenylalanyl-tRNA(Phe) + AMP + diphosphate + H(+)
- ProS, Prolyl-tRNA synthetase (COG0442; EC 6.1.1.15): JDY09_RS04955 (WP_274717973.1, 568 aa)
  tRNA(Pro) + L-proline + ATP = L-prolyl-tRNA(Pro) + AMP + diphosphate
- SerS, Seryl-tRNA synthetase (COG0172; EC 6.1.1.11): JDY09_RS00975 (WP_274716980.1, 413 aa)
  (1) tRNA(Ser) + L-serine + ATP = L-seryl-tRNA(Ser) + AMP + diphosphate + H(+). (2) tRNA(Sec) + L-serine + ATP = L-seryl-tRNA(Sec) + AMP + diphosphate + H(+)
- TrpS, Tryptophanyl-tRNA synthetase (COG0180; EC 6.1.1.2): JDY09_RS03790 (WP_274717707.1, 333 aa)
  tRNA(Trp) + L-tryptophan + ATP = L-tryptophyl-tRNA(Trp) + AMP + diphosphate + H(+)
- TyrS, Tyrosyl-tRNA synthetase (COG0162; EC 6.1.1.1): JDY09_RS04535 (WP_274717875.1, 416 aa)
  tRNA(Tyr) + L-tyrosine + ATP = L-tyrosyl-tRNA(Tyr) + AMP + diphosphate + H(+)
- ThrS, Threonyl-tRNA synthetase (COG0441; EC 6.1.1.3): JDY09_RS04215 (WP_274717804.1, 648 aa)
  tRNA(Thr) + L-threonine + ATP = L-threonyl-tRNA(Thr) + AMP + diphosphate + H(+)
- ValS, Valyl-tRNA synthetase (COG0525; EC 6.1.1.9): JDY09_RS06300 (WP_274716078.1, 882 aa)
  tRNA(Val) + L-valine + ATP = L-valyl-tRNA(Val) + AMP + diphosphate
Not found in this genome: AsnS (COG0017), GlyS (COG0751), GlyQ (COG0752), LysS (COG1384), SepRS (COG2024)
